Glutathione metabolism in Compostibacillus humi

Class: Sulfur metabolism. Proteins placed by automatic annotation (unreviewed entries).

Member: glutathione gamma-glutamate hydrolase (EC 3.4.19.13); gamma-glutamyltransferase (EC 2.3.2.2). Genes: GCM10010978_07440 (A0A8J3EJF5)
  an S-substituted glutathione + H2O = an S-substituted L-cysteinylglycine + L-glutamate [RHEA:59468]
  glutathione + H2O = L-cysteinylglycine + L-glutamate [RHEA:28807]
  an N-terminal (5-L-glutamyl)-[peptide] + an alpha-amino acid = 5-L-glutamyl amino acid + an N-terminal L-alpha-aminoacyl-[peptide] [RHEA:23904]
